DNA > unspecified;DNA > synthesis/chromatin structure;RNA > regulation of transcription > PHD finger transcription factor;RNA
Chlamydomonas reinhardtii, MapMan bin assignment (MapMan 3, JGI v5.5)

Parent bin: DNA > unspecified;DNA > synthesis/chromatin structure;RNA > regulation of transcription
Child terms with annotated genes: DNA > unspecified;DNA > synthesis/chromatin structure;RNA > regulation of transcription > PHD finger transcription factor;RNA > regulation of transcription (1)

DNA > unspecified;DNA > synthesis/chromatin structure;RNA > regulation of transcription > PHD finger transcription factor;RNA > regulation of transcription (1):
- CHLRE_08g377200v5 (uncharacterized protein)
